Organism: Erigeron canadensis
Source: MapMan bin assignment (PLAZA 5.0)

Genes assigned to this bin (1):
- ECA247G2066

MapMan bin: RNA biosynthesis > RNA polymerase II-dependent transcription > transcription co-activation > MEDIATOR complex > head module > component MED18
Identifier: 15.3.4.4.1.5
Parent bin: RNA biosynthesis > RNA polymerase II-dependent transcription > transcription co-activation > MEDIATOR complex > head module
